Pathway: Valine, leucine and isoleucine degradation - Luteibacter pinisoli
KEGG pathway lpy00280
Organism: Luteibacter pinisoli (Prokaryotes > Bacteria > other Gammaproteobacteria > Luteibacter)
Derived from the reference map by orthology, which does not show that the pathway is active here.
Class: Metabolism > Amino acid metabolism

Leucine degradation, leucine => acetoacetate + acetyl-CoA (module M00036, complete in this genome)
1. L-Leucine <=> 4-Methyl-2-oxopentanoate. L-Leucine + 2-Oxoglutarate <=> 4-Methyl-2-oxopentanoate + L-Glutamate (R01090, EC 2.6.1.42). Catalysed by branched-chain amino acid aminotransferase: FIV34_03160, FIV34_19480.
2. 4-Methyl-2-oxopentanoate + Enzyme N6-(lipoyl)lysine => [Dihydrolipoyllysine-residue (2-methylpropanoyl)transferase] S-(3-methylbutanoyl)dihydrolipoyllysine. 4-Methyl-2-oxopentanoate + Thiamin diphosphate <=> 3-Methyl-1-hydroxybutyl-ThPP + CO2 (R07601, EC 1.2.4.4). Catalysed by 2-oxoisovalerate dehydrogenase E1 component subunit alpha: pdhA (FIV34_04200); 2-oxoisovalerate dehydrogenase E1 component subunit beta: FIV34_04195; 2-oxoisovalerate dehydrogenase E1 component: FIV34_14930. Then: 3-Methyl-1-hydroxybutyl-ThPP + Enzyme N6-(lipoyl)lysine <=> [Dihydrolipoyllysine-residue (2-methylpropanoyl)transferase] S-(3-methylbutanoyl)dihydrolipoyllysine + Thiamin diphosphate (R07602, EC 1.2.4.4). Catalysed by 2-oxoisovalerate dehydrogenase E1 component subunit alpha: pdhA; 2-oxoisovalerate dehydrogenase E1 component subunit beta: FIV34_04195; 2-oxoisovalerate dehydrogenase E1 component: FIV34_14930.
3. [Dihydrolipoyllysine-residue (2-methylpropanoyl)transferase] S-(3-methylbutanoyl)dihydrolipoyllysine => 3-Methylbutanoyl-CoA + Enzyme N6-(dihydrolipoyl)lysine. 3-Methylbutanoyl-CoA + Enzyme N6-(dihydrolipoyl)lysine <=> CoA + [Dihydrolipoyllysine-residue (2-methylpropanoyl)transferase] S-(3-methylbutanoyl)dihydrolipoyllysine (R04097, EC 2.3.1.168). Catalysed by 2-oxoisovalerate dehydrogenase E2 component (dihydrolipoyl transacylase): FIV34_04190.
4. Enzyme N6-(dihydrolipoyl)lysine => Enzyme N6-(lipoyl)lysine. Enzyme N6-(dihydrolipoyl)lysine + NAD+ <=> Enzyme N6-(lipoyl)lysine + NADH + H+ (R07618, EC 1.8.1.4). Catalysed by dihydrolipoyl dehydrogenase: lpdA (FIV34_13225), lpdA (FIV34_17920).
5. From the product of step 3: 3-Methylbutanoyl-CoA => 3-Methylcrotonyl-CoA. 3-Methylbutanoyl-CoA + FAD <=> 3-Methylcrotonyl-CoA + FADH2 (R04095, EC 1.3.8.4). Catalysed by isovaleryl-CoA dehydrogenase: FIV34_14830.
6. 3-Methylcrotonyl-CoA => 3-Methylglutaconyl-CoA. ATP + 3-Methylcrotonyl-CoA + HCO3- <=> ADP + Orthophosphate + 3-Methylglutaconyl-CoA (R04138, EC 6.4.1.4). Catalysed by 3-methylcrotonyl-CoA carboxylase alpha subunit: FIV34_14220; 3-methylcrotonyl-CoA carboxylase beta subunit: FIV34_14850.
7. 3-Methylglutaconyl-CoA <=> (S)-3-Hydroxy-3-methylglutaryl-CoA. (S)-3-Hydroxy-3-methylglutaryl-CoA <=> 3-Methylglutaconyl-CoA + H2O (R02085, EC 4.2.1.18). Catalysed by methylglutaconyl-CoA hydratase: FIV34_09020.
8. (S)-3-Hydroxy-3-methylglutaryl-CoA => Acetoacetate. (S)-3-Hydroxy-3-methylglutaryl-CoA <=> Acetyl-CoA + Acetoacetate (R01360, EC 4.1.3.4). Catalysed by hydroxymethylglutaryl-CoA lyase: FIV34_14225.

Further reactions
* L-Leucine <=> 4-Methyl-2-oxopentanoate. L-Leucine + H2O + NAD+ <=> 4-Methyl-2-oxopentanoate + Ammonia + NADH + H+ (R01088, EC 1.4.1.9). Catalysed by leucine dehydrogenase: FIV34_14760.
* 3-Methyl-2-oxobutanoic acid + Thiamin diphosphate => 2-Methyl-1-hydroxypropyl-ThPP. 3-Methyl-2-oxobutanoic acid + Thiamin diphosphate <=> 2-Methyl-1-hydroxypropyl-ThPP + CO2 (R07599, EC 1.2.4.4). Catalysed by 2-oxoisovalerate dehydrogenase E1 component subunit alpha: pdhA; 2-oxoisovalerate dehydrogenase E1 component subunit beta: FIV34_04195; 2-oxoisovalerate dehydrogenase E1 component: FIV34_14930.
* 2-Methyl-1-hydroxypropyl-ThPP + Enzyme N6-(lipoyl)lysine <=> [Dihydrolipoyllysine-residue (2-methylpropanoyl)transferase] S-(2-methylpropanoyl)dihydrolipoyllysine + Thiamin diphosphate (R07600, EC 1.2.4.4). Catalysed by 2-oxoisovalerate dehydrogenase E1 component subunit alpha: pdhA; 2-oxoisovalerate dehydrogenase E1 component subunit beta: FIV34_04195; 2-oxoisovalerate dehydrogenase E1 component: FIV34_14930.
* (S)-3-Methyl-2-oxopentanoic acid + Thiamin diphosphate => 2-Methyl-1-hydroxybutyl-ThPP. (S)-3-Methyl-2-oxopentanoic acid + Thiamin diphosphate <=> 2-Methyl-1-hydroxybutyl-ThPP + CO2 (R07603, EC 1.2.4.4). Catalysed by 2-oxoisovalerate dehydrogenase E1 component subunit alpha: pdhA; 2-oxoisovalerate dehydrogenase E1 component subunit beta: FIV34_04195; 2-oxoisovalerate dehydrogenase E1 component: FIV34_14930.
* Enzyme N6-(lipoyl)lysine + 2-Methyl-1-hydroxybutyl-ThPP => [Dihydrolipoyllysine-residue (2-methylpropanoyl)transferase] S-(2-methylbutanoyl)dihydrolipoyllysine + Thiamin diphosphate. 2-Methyl-1-hydroxybutyl-ThPP + Enzyme N6-(lipoyl)lysine <=> [Dihydrolipoyllysine-residue (2-methylpropanoyl)transferase] S-(2-methylbutanoyl)dihydrolipoyllysine + Thiamin diphosphate (R07604, EC 1.2.4.4). Catalysed by 2-oxoisovalerate dehydrogenase E1 component subunit alpha: pdhA; 2-oxoisovalerate dehydrogenase E1 component subunit beta: FIV34_04195; 2-oxoisovalerate dehydrogenase E1 component: FIV34_14930.
* [Dihydrolipoyllysine-residue (2-methylpropanoyl)transferase] S-(2-methylbutanoyl)dihydrolipoyllysine => (S)-2-Methylbutanoyl-CoA + Enzyme N6-(dihydrolipoyl)lysine. (S)-2-Methylbutanoyl-CoA + Enzyme N6-(dihydrolipoyl)lysine <=> CoA + [Dihydrolipoyllysine-residue (2-methylpropanoyl)transferase] S-(2-methylbutanoyl)dihydrolipoyllysine (R03174, EC 2.3.1.168). Catalysed by 2-oxoisovalerate dehydrogenase E2 component (dihydrolipoyl transacylase): FIV34_04190.
* 2-Methylbut-2-enoyl-CoA => (2S,3S)-3-Hydroxy-2-methylbutanoyl-CoA. (2S,3S)-3-Hydroxy-2-methylbutanoyl-CoA <=> 2-Methylbut-2-enoyl-CoA + H2O (R04204, EC 4.2.1.17). Catalysed by 3-hydroxyacyl-CoA dehydrogenase / enoyl-CoA hydratase / 3-hydroxybutyryl-CoA epimerase: FIV34_08445.
* (2S,3S)-3-Hydroxy-2-methylbutanoyl-CoA <=> 2-Methylacetoacetyl-CoA. (2S,3S)-3-Hydroxy-2-methylbutanoyl-CoA + NAD+ <=> 2-Methylacetoacetyl-CoA + NADH + H+ (R04203, EC 1.1.1.35). Catalysed by 3-hydroxyacyl-CoA dehydrogenase / enoyl-CoA hydratase / 3-hydroxybutyryl-CoA epimerase: FIV34_08445.
* 2-Methylacetoacetyl-CoA => Propanoyl-CoA + Acetyl-CoA. Propanoyl-CoA + Acetyl-CoA <=> CoA + 2-Methylacetoacetyl-CoA (R00927, EC 2.3.1.16). Catalysed by acetyl-CoA acyltransferase: FIV34_10415.
* Acetyl-CoA <=> Acetoacetyl-CoA. 2 Acetyl-CoA <=> CoA + Acetoacetyl-CoA (R00238, EC 2.3.1.16, 2.3.1.9). Catalysed by acetyl-CoA C-acetyltransferase: FIV34_14840, FIV34_19820; acetyl-CoA acyltransferase: FIV34_10415.
* [Dihydrolipoyllysine-residue (2-methylpropanoyl)transferase] S-(2-methylpropanoyl)dihydrolipoyllysine => 2-Methylpropanoyl-CoA + Enzyme N6-(dihydrolipoyl)lysine. 2-Methylpropanoyl-CoA + Enzyme N6-(dihydrolipoyl)lysine <=> CoA + [Dihydrolipoyllysine-residue (2-methylpropanoyl)transferase] S-(2-methylpropanoyl)dihydrolipoyllysine (R02662, EC 2.3.1.168). Catalysed by 2-oxoisovalerate dehydrogenase E2 component (dihydrolipoyl transacylase): FIV34_04190.
* 2-Methylprop-2-enoyl-CoA => (S)-3-Hydroxyisobutyryl-CoA. 2-Methylprop-2-enoyl-CoA + H2O <=> (S)-3-Hydroxyisobutyryl-CoA (R04224, EC 4.2.1.17). Catalysed by 3-hydroxyacyl-CoA dehydrogenase / enoyl-CoA hydratase / 3-hydroxybutyryl-CoA epimerase: FIV34_08445.
* (S)-3-Hydroxyisobutyrate <=> (S)-Methylmalonate semialdehyde. (S)-3-Hydroxyisobutyrate + NAD+ <=> (S)-Methylmalonate semialdehyde + NADH + H+ (R05066, EC 1.1.1.31). Catalysed by 3-hydroxyisobutyrate dehydrogenase: FIV34_09955, FIV34_19770.
* (S)-Methylmalonate semialdehyde => Methylmalonate. (S)-Methylmalonate semialdehyde + NAD+ + H2O <=> Methylmalonate + NADH + H+ (R03869, EC 1.2.1.3). Catalysed by aldehyde dehydrogenase (NAD+): FIV34_14690.
* 3-Methylcrotonyl-CoA <=> 3-Hydroxyisovaleryl-CoA. 3-Hydroxyisovaleryl-CoA <=> 3-Methylcrotonyl-CoA + H2O (R04137, EC 4.2.1.17). Catalysed by 3-hydroxyacyl-CoA dehydrogenase / enoyl-CoA hydratase / 3-hydroxybutyryl-CoA epimerase: FIV34_08445.
* Acetoacetate <=> Acetoacetyl-CoA. Succinyl-CoA + Acetoacetate <=> Succinate + Acetoacetyl-CoA (R00410, EC 2.8.3.5). Catalysed by 3-oxoacid CoA-transferase subunit A: FIV34_12745; 3-oxoacid CoA-transferase subunit B: FIV34_12750.
* L-Valine <=> 3-Methyl-2-oxobutanoic acid. L-Valine + 2-Oxoglutarate <=> 3-Methyl-2-oxobutanoic acid + L-Glutamate (R01214, EC 2.6.1.42). Catalysed by branched-chain amino acid aminotransferase: FIV34_03160, FIV34_19480.
* L-Valine <=> 3-Methyl-2-oxobutanoic acid. L-Valine + H2O + NAD+ <=> 3-Methyl-2-oxobutanoic acid + Ammonia + NADH + H+ (R01434, EC 1.4.1.9). Catalysed by leucine dehydrogenase: FIV34_14760.
* 2-Methyl-3-oxopropanoate => Propanoyl-CoA. 2-Methyl-3-oxopropanoate + CoA + NAD+ <=> Propanoyl-CoA + CO2 + NADH + H+ (R00922, EC 1.2.1.27). Catalysed by malonate-semialdehyde dehydrogenase (acetylating) / methylmalonate-semialdehyde dehydrogenase: FIV34_03770.
* L-Isoleucine <=> (S)-3-Methyl-2-oxopentanoic acid. L-Isoleucine + 2-Oxoglutarate <=> (S)-3-Methyl-2-oxopentanoic acid + L-Glutamate (R02199, EC 2.6.1.42). Catalysed by branched-chain amino acid aminotransferase: FIV34_03160, FIV34_19480.
* L-3-Aminoisobutanoate <=> (S)-Methylmalonate semialdehyde. L-3-Aminoisobutanoate + 2-Oxoglutarate <=> (S)-Methylmalonate semialdehyde + L-Glutamate (R04188, EC 2.6.1.22). Catalysed by 4-aminobutyrate aminotransferase / (S)-3-amino-2-methylpropionate transaminase / 5-aminovalerate transaminase: FIV34_16325.

Modules complete in this genome
* Leucine degradation, leucine => acetoacetate + acetyl-CoA (M00036)
